# Lipoic acid metabolism - Aneurinibacillus thermoaerophilus
KEGG pathway athe00785
Organism: Aneurinibacillus thermoaerophilus (Prokaryotes > Bacteria > Bacilli > Aneurinibacillus)
Derived from the reference map by orthology, which does not show that the pathway is active here.
Class: Metabolism > Metabolism of cofactors and vitamins

[Pyruvate oxidation, pyruvate => acetyl-CoA (module M00307, complete in this genome)]
1. Pyruvate + Thiamin diphosphate => 2-(alpha-Hydroxyethyl)thiamine diphosphate. Pyruvate + Thiamin diphosphate <=> 2-(alpha-Hydroxyethyl)thiamine diphosphate + CO2 (R00014, EC 1.2.4.1). Catalysed by pyruvate dehydrogenase E1 component subunit alpha: pdhA (K3F53_13815); pyruvate dehydrogenase E1 component subunit beta: K3F53_13810.
2. 2-(alpha-Hydroxyethyl)thiamine diphosphate + Enzyme N6-(lipoyl)lysine <=> [Dihydrolipoyllysine-residue acetyltransferase] S-acetyldihydrolipoyllysine + Thiamin diphosphate (R03270, EC 1.2.4.1). Catalysed by pyruvate dehydrogenase E1 component subunit alpha: pdhA; pyruvate dehydrogenase E1 component subunit beta: K3F53_13810.
3. [Dihydrolipoyllysine-residue acetyltransferase] S-acetyldihydrolipoyllysine => Acetyl-CoA + Enzyme N6-(dihydrolipoyl)lysine. Acetyl-CoA + Enzyme N6-(dihydrolipoyl)lysine <=> CoA + [Dihydrolipoyllysine-residue acetyltransferase] S-acetyldihydrolipoyllysine (R02569, EC 2.3.1.12). Catalysed by pyruvate dehydrogenase E2 component (dihydrolipoyllysine-residue acetyltransferase): K3F53_13805, K3F53_15030.
- Alternative to steps 1-3: Pyruvate => Acetyl-CoA. Pyruvate + CoA + NAD+ <=> Acetyl-CoA + CO2 + NADH + H+ (R00209, EC 1.2.1.104). Catalysed by pyruvate dehydrogenase E1 component subunit alpha: pdhA; pyruvate dehydrogenase E1 component subunit beta: K3F53_13810; dihydrolipoyl dehydrogenase: lpdA (K3F53_05905), lpdA (K3F53_12615), lpdA (K3F53_13800), lpdA (K3F53_15025); pyruvate dehydrogenase E2 component (dihydrolipoyllysine-residue acetyltransferase): K3F53_13805, K3F53_15030.
4. Enzyme N6-(dihydrolipoyl)lysine <=> Enzyme N6-(lipoyl)lysine. Enzyme N6-(dihydrolipoyl)lysine + NAD+ <=> Enzyme N6-(lipoyl)lysine + NADH + H+ (R07618, EC 1.8.1.4). Catalysed by dihydrolipoyl dehydrogenase: lpdA.

[Lipoic acid biosynthesis, plants and bacteria, octanoyl-ACP => dihydrolipoyl-E2/H (module M00881, complete in this genome)]
1. Octanoyl-[acp] => [Lipoyl-carrier protein E2]-N6-octanoyl-L-lysine. Octanoyl-[acp] + Lipoyl-carrier protein E2 <=> [Lipoyl-carrier protein E2]-N6-octanoyl-L-lysine + Acyl-carrier protein (R12427, EC 2.3.1.181). Catalysed by lipoyl(octanoyl) transferase: lipB (K3F53_15045).
2. [Lipoyl-carrier protein E2]-N6-octanoyl-L-lysine => Enzyme N6-(dihydrolipoyl)lysine. [Lipoyl-carrier protein E2]-N6-octanoyl-L-lysine + [Fe-S] cluster scaffold protein carrying a [4Fe-4S]2+ cluster + 2 S-Adenosyl-L-methionine + 2 Reduced [2Fe-2S] ferredoxin + 8 H+ <=> Enzyme N6-(dihydrolipoyl)lysine + [Fe-S] cluster scaffold protein + 2 Hydrogen sulfide + 4 Fe2+ + 2 L-Methionine + 2 5'-Deoxyadenosine + 2 Oxidized [2Fe-2S] ferredoxin (R12423, EC 2.8.1.8). Catalysed by lipoyl synthase: lipA (K3F53_15020), lipA (K3F53_15560).
3. From the substrate of step 1: Octanoyl-[acp] => [Glycine cleavage system H]-N6-octanoyl-L-lysine. Octanoyl-[acp] + Glycine cleavage system H <=> [Glycine cleavage system H]-N6-octanoyl-L-lysine + Acyl-carrier protein (R12428, EC 2.3.1.181). Catalysed by lipoyl(octanoyl) transferase: lipB; lipoyl(octanoyl) transferase: K3F53_12675.
4. [Glycine cleavage system H]-N6-octanoyl-L-lysine => Dihydrolipoylprotein. [Glycine cleavage system H]-N6-octanoyl-L-lysine + [Fe-S] cluster scaffold protein carrying a [4Fe-4S]2+ cluster + 2 S-Adenosyl-L-methionine + 2 Reduced [2Fe-2S] ferredoxin + 8 H+ <=> Dihydrolipoylprotein + [Fe-S] cluster scaffold protein + 2 Hydrogen sulfide + 4 Fe2+ + 2 L-Methionine + 2 5'-Deoxyadenosine + 2 Oxidized [2Fe-2S] ferredoxin (R12424, EC 2.8.1.8). Catalysed by lipoyl synthase: lipA.

[Glycine cleavage system (module M00621, complete in this genome)]
1. Glycine + Lipoylprotein <=> [Protein]-S8-aminomethyldihydrolipoyllysine + CO2 (R03425, EC 1.4.4.2). Catalysed by glycine cleavage system P protein (glycine dehydrogenase) subunit 1: gcvPA (K3F53_12695); glycine cleavage system P protein (glycine dehydrogenase) subunit 2: gcvPB (K3F53_12690).
2. [Protein]-S8-aminomethyldihydrolipoyllysine + Tetrahydrofolate <=> Dihydrolipoylprotein + 5,10-Methylenetetrahydrofolate + Ammonia (R04125, EC 2.1.2.10). Catalysed by glycine cleavage system T protein (aminomethyltransferase): gcvT (K3F53_12705).
3. Dihydrolipoylprotein <=> Lipoylprotein. Dihydrolipoylprotein + NAD+ <=> Lipoylprotein + NADH + H+ (R03815, EC 1.8.1.4). Catalysed by dihydrolipoyl dehydrogenase: lpdA.
4. From the substrate of step 2: Glycine + Tetrahydrofolate => Ammonia + 5,10-Methylenetetrahydrofolate. Glycine + Tetrahydrofolate + NAD+ <=> 5,10-Methylenetetrahydrofolate + Ammonia + CO2 + NADH + H+ (R01221, EC 1.4.1.27). Catalysed by glycine cleavage system P protein (glycine dehydrogenase) subunit 1: gcvPA; glycine cleavage system P protein (glycine dehydrogenase) subunit 2: gcvPB; dihydrolipoyl dehydrogenase: lpdA; glycine cleavage system T protein (aminomethyltransferase): gcvT; glycine cleavage system H protein: gcvH (K3F53_12700), gcvH (K3F53_15775).

[Further reactions]
- Dihydrolipoylprotein => Enzyme N6-(dihydrolipoyl)lysine. Dihydrolipoylprotein + Lipoyl-carrier protein E2 <=> Glycine cleavage system H + Enzyme N6-(dihydrolipoyl)lysine (R12432, EC 2.3.1.204). Catalysed by lipoyl-[GcvH]:protein N-lipoyltransferase: K3F53_14590.
- Links Enzyme N6-(dihydrolipoyl)lysine + 2-Methylpropanoyl-CoA and [Dihydrolipoyllysine-residue (2-methylpropanoyl)transferase] S-(2-methylpropanoyl)dihydrolipoyllysine. 2-Methylpropanoyl-CoA + Enzyme N6-(dihydrolipoyl)lysine <=> CoA + [Dihydrolipoyllysine-residue (2-methylpropanoyl)transferase] S-(2-methylpropanoyl)dihydrolipoyllysine (R02662, EC 2.3.1.168). Catalysed by 2-oxoisovalerate dehydrogenase E2 component (dihydrolipoyl transacylase): K3F53_05920, K3F53_12620.
- Links Enzyme N6-(dihydrolipoyl)lysine + (S)-2-Methylbutanoyl-CoA and [Dihydrolipoyllysine-residue (2-methylpropanoyl)transferase] S-(2-methylbutanoyl)dihydrolipoyllysine. (S)-2-Methylbutanoyl-CoA + Enzyme N6-(dihydrolipoyl)lysine <=> CoA + [Dihydrolipoyllysine-residue (2-methylpropanoyl)transferase] S-(2-methylbutanoyl)dihydrolipoyllysine (R03174, EC 2.3.1.168). Catalysed by 2-oxoisovalerate dehydrogenase E2 component (dihydrolipoyl transacylase): K3F53_05920, K3F53_12620.
- Links Enzyme N6-(dihydrolipoyl)lysine + 3-Methylbutanoyl-CoA and [Dihydrolipoyllysine-residue (2-methylpropanoyl)transferase] S-(3-methylbutanoyl)dihydrolipoyllysine. 3-Methylbutanoyl-CoA + Enzyme N6-(dihydrolipoyl)lysine <=> CoA + [Dihydrolipoyllysine-residue (2-methylpropanoyl)transferase] S-(3-methylbutanoyl)dihydrolipoyllysine (R04097, EC 2.3.1.168). Catalysed by 2-oxoisovalerate dehydrogenase E2 component (dihydrolipoyl transacylase): K3F53_05920, K3F53_12620.
- Links Thiamin diphosphate + 3-Methyl-2-oxobutanoic acid and 2-Methyl-1-hydroxypropyl-ThPP. 3-Methyl-2-oxobutanoic acid + Thiamin diphosphate <=> 2-Methyl-1-hydroxypropyl-ThPP + CO2 (R07599, EC 1.2.4.4). Catalysed by 2-oxoisovalerate dehydrogenase E1 component subunit alpha: K3F53_05910, pdhA (K3F53_12630); 2-oxoisovalerate dehydrogenase E1 component subunit beta: K3F53_05915, K3F53_12625.
- Links 2-Methyl-1-hydroxypropyl-ThPP + Enzyme N6-(lipoyl)lysine and Thiamin diphosphate + [Dihydrolipoyllysine-residue (2-methylpropanoyl)transferase] S-(2-methylpropanoyl)dihydrolipoyllysine. 2-Methyl-1-hydroxypropyl-ThPP + Enzyme N6-(lipoyl)lysine <=> [Dihydrolipoyllysine-residue (2-methylpropanoyl)transferase] S-(2-methylpropanoyl)dihydrolipoyllysine + Thiamin diphosphate (R07600, EC 1.2.4.4). Catalysed by 2-oxoisovalerate dehydrogenase E1 component subunit alpha: K3F53_05910, pdhA; 2-oxoisovalerate dehydrogenase E1 component subunit beta: K3F53_05915, K3F53_12625.
- Links Thiamin diphosphate + 4-Methyl-2-oxopentanoate and 3-Methyl-1-hydroxybutyl-ThPP. 4-Methyl-2-oxopentanoate + Thiamin diphosphate <=> 3-Methyl-1-hydroxybutyl-ThPP + CO2 (R07601, EC 1.2.4.4). Catalysed by 2-oxoisovalerate dehydrogenase E1 component subunit alpha: K3F53_05910, pdhA; 2-oxoisovalerate dehydrogenase E1 component subunit beta: K3F53_05915, K3F53_12625.
- Links 3-Methyl-1-hydroxybutyl-ThPP + Enzyme N6-(lipoyl)lysine and Thiamin diphosphate + [Dihydrolipoyllysine-residue (2-methylpropanoyl)transferase] S-(3-methylbutanoyl)dihydrolipoyllysine. 3-Methyl-1-hydroxybutyl-ThPP + Enzyme N6-(lipoyl)lysine <=> [Dihydrolipoyllysine-residue (2-methylpropanoyl)transferase] S-(3-methylbutanoyl)dihydrolipoyllysine + Thiamin diphosphate (R07602, EC 1.2.4.4). Catalysed by 2-oxoisovalerate dehydrogenase E1 component subunit alpha: K3F53_05910, pdhA; 2-oxoisovalerate dehydrogenase E1 component subunit beta: K3F53_05915, K3F53_12625.
- Links Thiamin diphosphate + (S)-3-Methyl-2-oxopentanoic acid and 2-Methyl-1-hydroxybutyl-ThPP. (S)-3-Methyl-2-oxopentanoic acid + Thiamin diphosphate <=> 2-Methyl-1-hydroxybutyl-ThPP + CO2 (R07603, EC 1.2.4.4). Catalysed by 2-oxoisovalerate dehydrogenase E1 component subunit alpha: K3F53_05910, pdhA; 2-oxoisovalerate dehydrogenase E1 component subunit beta: K3F53_05915, K3F53_12625.
- Links 2-Methyl-1-hydroxybutyl-ThPP + Enzyme N6-(lipoyl)lysine and Thiamin diphosphate + [Dihydrolipoyllysine-residue (2-methylpropanoyl)transferase] S-(2-methylbutanoyl)dihydrolipoyllysine. 2-Methyl-1-hydroxybutyl-ThPP + Enzyme N6-(lipoyl)lysine <=> [Dihydrolipoyllysine-residue (2-methylpropanoyl)transferase] S-(2-methylbutanoyl)dihydrolipoyllysine + Thiamin diphosphate (R07604, EC 1.2.4.4). Catalysed by 2-oxoisovalerate dehydrogenase E1 component subunit alpha: K3F53_05910, pdhA; 2-oxoisovalerate dehydrogenase E1 component subunit beta: K3F53_05915, K3F53_12625.

[Modules complete in this genome]
- Glycine cleavage system (M00621)
- Pyruvate oxidation, pyruvate => acetyl-CoA (M00307)
- Lipoic acid biosynthesis, plants and bacteria, octanoyl-ACP => dihydrolipoyl-E2/H (M00881)
- Lipoic acid biosynthesis, animals and bacteria, octanoyl-ACP => dihydrolipoyl-H => dihydrolipoyl-E2 (M00883)
